Selenocysteinyl-tRNA(Sec) biosynthesis in Methylophaga frappieri

Class: Aminoacyl-tRNA biosynthesis. Proteins placed by automatic annotation (unreviewed entries).

Sub-pathway: L-seryl-tRNA(Sec) from L-serine and tRNA(Sec)
Step 1 of 1: serine--tRNA ligase (EC 6.1.1.11). Genes: serS (Q7C_2158, I1YK51)
  tRNA(Sec) + L-serine + ATP = L-seryl-tRNA(Sec) + AMP + diphosphate + H(+) [RHEA:42580]
  tRNA(Ser) + L-serine + ATP = L-seryl-tRNA(Ser) + AMP + diphosphate + H(+) [RHEA:12292]
